Organism: Brachypodium stacei
Source: PlantRegMap
Method: promoter scan with the factor's binding motif, no further support

Genes with the motif in their promoter (963):
Brast01G004600, Brast01G005600, Brast01G014000, Brast01G016200, Brast01G021200, Brast01G023300, Brast01G029700, Brast01G038600, Brast01G039600, Brast01G046200, Brast01G049300, Brast01G060800, Brast01G068200, Brast01G070300, Brast01G070500, Brast01G071000, Brast01G085400, Brast01G088600, Brast01G089100, Brast01G089200, Brast01G096900, Brast01G108900, Brast01G110600, Brast01G117000, Brast01G124700,
Brast01G127000, Brast01G128100, Brast01G132700, Brast01G134900, Brast01G138200, Brast01G139400, Brast01G148800, Brast01G153700, Brast01G153800, Brast01G155700, Brast01G156600, Brast01G158300, Brast01G159600, Brast01G164000, Brast01G165300, Brast01G165600, Brast01G169300, Brast01G175000, Brast01G175200, Brast01G179400, Brast01G184300, Brast01G190700, Brast01G196900, Brast01G200200, Brast01G204600,
Brast01G208600, Brast01G208800, Brast01G210600, Brast01G212300, Brast01G212800, Brast01G217700, Brast01G218100, Brast01G220300, Brast01G224800, Brast01G226400, Brast01G227900, Brast01G231700, Brast01G232100, Brast01G232200, Brast01G241500, Brast01G241900, Brast01G242300, Brast01G247300, Brast01G247700, Brast01G248300, Brast01G249600, Brast01G249800, Brast01G250200, Brast01G252400, Brast01G258500,
Brast01G260700, Brast01G261700, Brast01G262900, Brast01G263100, Brast01G265000, Brast01G266500, Brast01G267500, Brast01G267700, Brast01G269600, Brast01G270600, Brast01G270800, Brast01G282300, Brast01G283100, Brast01G283700, Brast01G291100, Brast01G292700, Brast01G295100, Brast01G297100, Brast01G298600, Brast01G303400, Brast01G304400, Brast01G305900, Brast01G310400, Brast01G316600, Brast01G319400,
Brast01G322200, Brast01G331600, Brast01G335500, Brast01G339700, Brast01G352600, Brast01G363000, Brast01G363200, Brast01G365100, Brast01G367500, Brast01G368600, Brast01G370600, Brast01G376800, Brast01G378000, Brast01G378800, Brast01G379400, Brast01G382000, Brast01G384400, Brast01G387000, Brast01G387200, Brast01G387800, Brast01G395100, Brast01G402700, Brast01G404100, Brast02G000400, Brast02G002800,
Brast02G005000, Brast02G005300, Brast02G014600, Brast02G019700, Brast02G020500, Brast02G028300, Brast02G028900, Brast02G032100, Brast02G035500, Brast02G048700, Brast02G053600, Brast02G061400, Brast02G063900, Brast02G069300, Brast02G072100, Brast02G076500, Brast02G076600, Brast02G083700, Brast02G089000, Brast02G089400, Brast02G090800, Brast02G092900, Brast02G094900, Brast02G098700, Brast02G102400,
Brast02G111500, Brast02G116700, Brast02G118000, Brast02G124400, Brast02G130200, Brast02G131500, Brast02G138500, Brast02G139500, Brast02G141200, Brast02G142900, Brast02G149200, Brast02G149800, Brast02G153600, Brast02G159700, Brast02G161400, Brast02G163900, Brast02G173400, Brast02G177100, Brast02G181600, Brast02G181700, Brast02G183600, Brast02G184400, Brast02G187100, Brast02G193900, Brast02G194100,
Brast02G196500, Brast02G201500, Brast02G209800, Brast02G212300, Brast02G215800, Brast02G216000, Brast02G216500, Brast02G222800, Brast02G229700, Brast02G229900, Brast02G231700, Brast02G232200, Brast02G232400, Brast02G241300, Brast02G245600, Brast02G250300, Brast02G251100, Brast02G253400, Brast02G253500, Brast02G253700, Brast02G256900, Brast02G258400, Brast02G258900, Brast02G269000, Brast02G269400,
Brast02G272000, Brast02G274600, Brast02G278400, Brast02G287700, Brast02G288100, Brast02G289200, Brast02G303600, Brast02G303800, Brast02G303900, Brast02G308800, Brast02G309900, Brast02G317300, Brast02G319000, Brast02G327700, Brast02G327800, Brast02G329600, Brast02G334700, Brast02G335500, Brast02G336300, Brast02G338000, Brast02G342700, Brast02G345100, Brast02G346400, Brast02G346500, Brast02G349800,
Brast02G353000, Brast02G354200, Brast02G355500, Brast02G357300, Brast02G363000, Brast02G369500, Brast02G371400, Brast02G372700, Brast02G373000, Brast02G384200, Brast02G384500, Brast02G388600, Brast02G388700, Brast02G390900, Brast03G001300, Brast03G001600, Brast03G008200, Brast03G012700, Brast03G017200, Brast03G026100, Brast03G028000, Brast03G033300, Brast03G034800, Brast03G037100, Brast03G040600,
Brast03G041100, Brast03G043000, Brast03G045800, Brast03G046500, Brast03G048000, Brast03G053300, Brast03G056000, Brast03G064500, Brast03G071500, Brast03G072600, Brast03G073000, Brast03G078900, Brast03G081000, Brast03G081200, Brast03G083000, Brast03G087300, Brast03G092500, Brast03G100600, Brast03G101700, Brast03G103900, Brast03G104800, Brast03G105200, Brast03G108300, Brast03G110400, Brast03G111600,
Brast03G114000, Brast03G124900, Brast03G125900, Brast03G128000, Brast03G132700, Brast03G135500, Brast03G139500, Brast03G140800, Brast03G141700, Brast03G148200, Brast03G148800, Brast03G150100, Brast03G155400, Brast03G161600, Brast03G162200, Brast03G165800, Brast03G165900, Brast03G166300, Brast03G169800, Brast03G170600, Brast03G170700, Brast03G174900, Brast03G188200, Brast03G188400, Brast03G189000,
Brast03G190900, Brast03G194100, Brast03G197400, Brast03G205900, Brast03G211000, Brast03G220700, Brast03G223500, Brast03G228900, Brast03G234900, Brast03G238000, Brast03G239200, Brast03G244700, Brast03G247500, Brast03G256900, Brast03G258800, Brast03G258900, Brast03G260700, Brast03G262800, Brast03G263600, Brast03G263900, Brast03G264900, Brast03G266000, Brast03G275400, Brast03G279400, Brast03G280100,
Brast03G280300, Brast03G281400, Brast03G285400, Brast03G292600, Brast03G293300, Brast03G293800, Brast03G298400, Brast03G299100, Brast03G299500, Brast03G306700, Brast03G306800, Brast03G306900, Brast03G307100, Brast03G307700, Brast03G307800, Brast03G308500, Brast03G308600, Brast03G312600, Brast03G312700, Brast04G005700, Brast04G005800, Brast04G005900, Brast04G010700, Brast04G015000, Brast04G022100,
Brast04G026200, Brast04G026400, Brast04G030800, Brast04G030900, Brast04G032300, Brast04G033100, Brast04G039900, Brast04G044500, Brast04G047400, Brast04G049000, Brast04G061100, Brast04G061200, Brast04G061300, Brast04G064200, Brast04G066300, Brast04G075800, Brast04G083100, Brast04G085000, Brast04G087600, Brast04G088200, Brast04G090100, Brast04G098500, Brast04G099800, Brast04G103700, Brast04G111700,
Brast04G114300, Brast04G121900, Brast04G125600, Brast04G125800, Brast04G128500, Brast04G143700, Brast04G155000, Brast04G157900, Brast04G172700, Brast04G176900, Brast04G178100, Brast04G183600, Brast04G188100, Brast04G189200, Brast04G192700, Brast04G194300, Brast04G194600, Brast04G196800, Brast04G201800, Brast04G205500, Brast04G206300, Brast04G208600, Brast04G208900, Brast04G210400, Brast04G212500,
Brast04G214100, Brast04G215500, Brast04G218600, Brast04G221700, Brast04G235400, Brast04G237300, Brast04G237500, Brast04G244000, Brast04G247200, Brast04G248100, Brast04G249900, Brast04G251100, Brast04G253800, Brast04G254900, Brast04G255100, Brast04G257500, Brast04G261500, Brast04G266800, Brast04G267900, Brast04G272600, Brast04G277500, Brast04G278300, Brast04G281200, Brast04G281600, Brast04G285200,
Brast04G286500, Brast04G287900, Brast04G289300, Brast04G291400, Brast04G293300, Brast04G294400, Brast04G302300, Brast04G305600, Brast04G306900, Brast04G307800, Brast04G314900, Brast04G315000, Brast04G320900, Brast04G323000, Brast04G328600, Brast04G328800, Brast04G337400, Brast04G337500, Brast04G338000, Brast04G338700, Brast05G002100, Brast05G005400, Brast05G005500, Brast05G005600, Brast05G005800,
Brast05G009700, Brast05G011500, Brast05G016000, Brast05G019500, Brast05G023200, Brast05G023300, Brast05G025700, Brast05G026300, Brast05G029400, Brast05G038500, Brast05G038800, Brast05G039900, Brast05G041800, Brast05G046000, Brast05G049500, Brast05G052900, Brast05G055300, Brast05G057800, Brast05G058800, Brast05G058900, Brast05G069800, Brast05G075300, Brast05G084400, Brast05G092300, Brast05G095400,
Brast05G095500, Brast05G097500, Brast05G107300, Brast05G107800, Brast05G120400, Brast05G121300, Brast05G123400, Brast05G124800, Brast05G125400, Brast05G126000, Brast05G126600, Brast05G127000, Brast05G143900, Brast05G146500, Brast05G154200, Brast05G154900, Brast05G155200, Brast05G161700, Brast05G162700, Brast05G165000, Brast05G166500, Brast05G168000, Brast05G171000, Brast05G172500, Brast05G173100,
Brast05G173600, Brast05G174200, Brast05G178400, Brast05G179100, Brast05G185500, Brast05G190300, Brast05G192300, Brast05G200100, Brast05G207400, Brast05G209700, Brast05G213000, Brast05G215400, Brast05G215500, Brast05G216300, Brast05G217300, Brast05G218600, Brast05G222900, Brast05G227400, Brast05G227600, Brast05G228600, Brast05G229600, Brast05G231700, Brast05G233200, Brast05G234100, Brast05G247900,
Brast05G248100, Brast05G250100, Brast05G251000, Brast05G251300, Brast05G252700, Brast05G258600, Brast05G259300, Brast05G261200, Brast05G262000, Brast05G268700, Brast05G268800, Brast05G269100, Brast05G273400, Brast05G276800, Brast05G278600, Brast05G281700, Brast05G284800, Brast05G285000, Brast05G285100, Brast05G286800, Brast05G288900, Brast05G289000, Brast05G296200, Brast05G296700, Brast05G298500,
Brast05G299400, Brast06G010700, Brast06G010800, Brast06G011800, Brast06G016600, Brast06G018200, Brast06G019400, Brast06G027200, Brast06G029000, Brast06G031200, Brast06G031500, Brast06G036700, Brast06G040600, Brast06G041600, Brast06G042000, Brast06G043300, Brast06G054100, Brast06G054700, Brast06G056900, Brast06G057100, Brast06G058300, Brast06G061700, Brast06G062300, Brast06G063700, Brast06G078300,
Brast06G080500, Brast06G082200, Brast06G084200, Brast06G085800, Brast06G086900, Brast06G089600, Brast06G093400, Brast06G095000, Brast06G096000, Brast06G099100, Brast06G102500, Brast06G104200, Brast06G104900, Brast06G112500, Brast06G115900, Brast06G119700, Brast06G122400, Brast06G123000, Brast06G125400, Brast06G130000, Brast06G132800, Brast06G133400, Brast06G140400, Brast06G142400, Brast06G144200,
Brast06G154200, Brast06G158500, Brast06G160400, Brast06G161500, Brast06G162000, Brast06G163500, Brast06G167200, Brast06G172100, Brast06G182400, Brast06G184600, Brast06G188000, Brast06G189700, Brast06G191800, Brast06G193200, Brast06G193700, Brast06G194100, Brast06G195700, Brast06G197800, Brast06G198600, Brast06G202700, Brast06G205500, Brast06G208600, Brast06G210000, Brast06G210100, Brast06G212200,
Brast06G212700, Brast06G215000, Brast06G215200, Brast06G216200, Brast06G216700, Brast06G218000, Brast06G218800, Brast06G223900, Brast06G224400, Brast06G226400, Brast06G228000, Brast06G231500, Brast06G231600, Brast06G232000, Brast06G233600, Brast06G239700, Brast06G242600, Brast06G247600, Brast07G005200, Brast07G007900, Brast07G008200, Brast07G008300, Brast07G010500, Brast07G012300, Brast07G017300,
Brast07G018100, Brast07G020800, Brast07G020900, Brast07G021200, Brast07G021400, Brast07G023300, Brast07G023700, Brast07G028400, Brast07G037400, Brast07G040800, Brast07G045900, Brast07G047600, Brast07G055200, Brast07G056700, Brast07G061300, Brast07G061500, Brast07G062400, Brast07G062500, Brast07G070000, Brast07G071900, Brast07G074000, Brast07G082000, Brast07G090200, Brast07G091700, Brast07G095200,
Brast07G102600, Brast07G105700, Brast07G105800, Brast07G108400, Brast07G109000, Brast07G114200, Brast07G116100, Brast07G117600, Brast07G119100, Brast07G119700, Brast07G120000, Brast07G121000, Brast07G123500, Brast07G125800, Brast07G125900, Brast07G128100, Brast07G130100, Brast07G134700, Brast07G135200, Brast07G140800, Brast07G143000, Brast07G148600, Brast07G150800, Brast07G162200, Brast07G167100,
Brast07G169800, Brast07G171200, Brast07G171500, Brast07G172000, Brast07G180200, Brast07G186400, Brast07G188000, Brast07G193500, Brast07G194600, Brast07G194800, Brast07G194900, Brast07G200900, Brast07G201400, Brast07G201800, Brast07G207000, Brast07G207500, Brast07G208600, Brast07G208900, Brast07G214700, Brast07G217900, Brast07G218900, Brast07G219900, Brast07G223400, Brast07G225200, Brast07G235800,
Brast07G240800, Brast07G242100, Brast07G243100, Brast07G244200, Brast07G244600, Brast07G244900, Brast08G004000, Brast08G006000, Brast08G018400, Brast08G025800, Brast08G026700, Brast08G031500, Brast08G033100, Brast08G034200, Brast08G035800, Brast08G038000, Brast08G047200, Brast08G052300, Brast08G057700, Brast08G062300, Brast08G066400, Brast08G071200, Brast08G071300, Brast08G078900, Brast08G079400,
Brast08G079800, Brast08G080100, Brast08G080600, Brast08G080700, Brast08G081700, Brast08G085700, Brast08G090500, Brast08G094500, Brast08G111700, Brast08G112200, Brast08G118900, Brast08G119000, Brast08G120200, Brast08G127500, Brast08G129800, Brast08G131900, Brast08G138200, Brast08G138700, Brast08G140300, Brast08G140400, Brast08G140600, Brast08G142600, Brast08G146100, Brast08G150600, Brast08G152600,
Brast08G154100, Brast08G155500, Brast08G156600, Brast08G158600, Brast08G158900, Brast08G166200, Brast08G168300, Brast08G172900, Brast08G178900, Brast08G179100, Brast08G180000, Brast08G180300, Brast08G184100, Brast08G186900, Brast08G191000, Brast08G191100, Brast08G198500, Brast08G208200, Brast08G211300, Brast08G211900, Brast08G218600, Brast08G219400, Brast08G219600, Brast08G222500, Brast08G225800,
Brast08G232200, Brast08G235100, Brast08G238000, Brast08G238700, Brast08G241900, Brast08G245400, Brast08G248000, Brast08G250500, Brast09G005000, Brast09G009100, Brast09G009500, Brast09G009600, Brast09G013000, Brast09G021300, Brast09G026300, Brast09G027500, Brast09G028300, Brast09G028600, Brast09G031800, Brast09G032500, Brast09G037300, Brast09G040200, Brast09G041800, Brast09G047400, Brast09G047800,
Brast09G048900, Brast09G049200, Brast09G053200, Brast09G058200, Brast09G064900, Brast09G072500, Brast09G079300, Brast09G080000, Brast09G081300, Brast09G082900, Brast09G085700, Brast09G087400, Brast09G087900, Brast09G088600, Brast09G100300, Brast09G101700, Brast09G103100, Brast09G104300, Brast09G104500, Brast09G105900, Brast09G107800, Brast09G108000, Brast09G110700, Brast09G112800, Brast09G113900,
Brast09G121300, Brast09G128500, Brast09G130400, Brast09G132200, Brast09G132500, Brast09G135900, Brast09G137500, Brast09G152200, Brast09G156100, Brast09G165000, Brast09G169300, Brast09G170600, Brast09G171600, Brast09G176100, Brast09G179900, Brast09G181300, Brast09G194500, Brast09G199600, Brast09G202900, Brast09G207700, Brast09G209500, Brast09G214100, Brast09G217600, Brast09G228000, Brast09G230700,
Brast09G230900, Brast09G233900, Brast09G235200, Brast09G238100, Brast09G238300, Brast09G243100, Brast09G246600, Brast09G248500, Brast09G250300, Brast09G255900, Brast09G256100, Brast09G261400, Brast09G262000, Brast09G264700, Brast09G265100, Brast09G268700, Brast09G269300, Brast10G001000, Brast10G003500, Brast10G011100, Brast10G017000, Brast10G020900, Brast10G021400, Brast10G024600, Brast10G032600,
Brast10G035800, Brast10G036000, Brast10G038700, Brast10G039200, Brast10G050200, Brast10G057200, Brast10G058700, Brast10G060100, Brast10G060600, Brast10G061200, Brast10G066000, Brast10G066300, Brast10G067200, Brast10G067500, Brast10G070200, Brast10G074000, Brast10G076300, Brast10G080900, Brast10G086200, Brast10G090300, Brast10G090500, Brast10G093500, Brast10G097200, Brast10G097900, Brast10G098200,
Brast10G106500, Brast10G108400, Brast10G110300, Brast10G114000, Brast10G116500, Brast10G117500, Brast10G118900, Brast10G120300, Brast10G121200, Brast10G134600, Brast10G136400, Brast10G139300, Brast10G141100, Brast10G142200, Brast10G144400, Brast10G145300, Brast10G146800, Brast10G147100, Brast10G149100, Brast10G149200, Brast10G151400, Brast10G158700, Brast10G161100, Brast10G168000, Brast10G168900,
Brast10G171000, Brast10G171600, Brast10G178100, Brast10G179500, Brast10G179600, Brast10G182300, Brast10G184900, Brast10G186800, Brast10G186900, Brast10G188600, Brast10G190100, Brast10G197500, Brast10G199700

Regulon: Brast04G008800 targets
